Organism: Nostoc azollae 0708, genome GCF_000196515.1 (Cyanobacteriota); 13 of 21 orthologous groups of one pathway present.

- SUI1, Translation initiation factor 1 (eIF-1/SUI1) (COG0023): AAZO_RS15180 (WP_013191921.1, 118 aa)
- TufA, Translation elongation factor EF-Tu, a GTPase (COG0050): AAZO_RS03245 (WP_013190149.1, 409 aa)
- Pth, Peptidyl-tRNA hydrolase (COG0193; EC 3.1.1.29): AAZO_RS09135 (WP_013191027.1, 209 aa)
  an N-acyl-L-alpha-aminoacyl-tRNA + H2O = an N-acyl-L-amino acid + a tRNA + H(+)
- PrfA, Protein chain release factor RF1 (COG0216): AAZO_RS12310 (WP_013191498.1, 364 aa)
- Efp, Translation elongation factor P (EF-P)/translation initiation factor 5A (eIF-5A) (COG0231): AAZO_RS03900 (WP_013190251.1, 185 aa)
- Tsf, Translation elongation factor EF-Ts (COG0264): AAZO_RS23265 (WP_013193033.1, 314 aa)
- InfC, Translation initiation factor IF-3 (COG0290): AAZO_RS22300 (WP_013192898.1, 177 aa)
- InfA, Translation initiation factor IF-1 (COG0361): AAZO_RS12265 (WP_006276978.1, 74 aa)
- FusA, Translation elongation factor EF-G, a GTPase (COG0480): AAZO_RS01320 (WP_013189890.1, 676 aa), AAZO_RS03240 (WP_013190148.1, 692 aa), AAZO_RS34725 (WP_187289576.1, 45 aa)
- InfB, Translation initiation factor IF-2, a GTPase (COG0532): AAZO_RS02910 (WP_013190106.1, 1042 aa)
- PrfB, Protein chain release factor PrfB (COG1186): AAZO_RS13490 (WP_013191691.1, 137 aa), AAZO_RS23795 (WP_144031368.1, 373 aa)
- eRF1, Peptide chain release factor 1 (eRF1) (COG1503): AAZO_RS08440 (WP_013190918.1, 389 aa)
- PrfC, Peptide chain release factor RF-3 (COG4108): AAZO_RS21665 (WP_041643602.1, 542 aa)
Not found in this genome: SUI2 (COG1093), GCD2 (COG1184), GCD7 (COG1601), TIF6 (COG1976), EFB1 (COG2092), SelB (COG3276), TEF1 (COG5256), GCD11 (COG5257)

Pathway or system: Translation factors.
